MapMan bin: Protein homeostasis > proteolysis
Species: Micromonas commoda
Database: MapMan bin assignment (PLAZA 5.0)
Identifier: 19.4
Parent bin: Protein homeostasis
Child terms with annotated genes: Protein homeostasis > proteolysis > cysteine-type peptidase activities (6); Protein homeostasis > proteolysis > serine-type peptidase activities (40); Protein homeostasis > proteolysis > aspartic-type peptidase activities (2); Protein homeostasis > proteolysis > threonine-type peptidase activities (2); Protein homeostasis > proteolysis > metallopeptidase activities (31)

Protein homeostasis > proteolysis > cysteine-type peptidase activities (6):
- MCO02G307
- MCO04G390
- MCO10G109
- MCO11G711
- MCO12G333
- MCO15G446

Protein homeostasis > proteolysis > serine-type peptidase activities (40):
MCO01G248, MCO01G339, MCO01G374, MCO01G489, MCO01G642, MCO03G295, MCO03G373, MCO04G080, MCO04G169, MCO05G290, MCO05G317, MCO05G632, MCO06G188, MCO07G038, MCO07G399, MCO07G692, MCO08G001, MCO08G100, MCO09G418, MCO10G011, MCO10G250, MCO10G334, MCO10G340, MCO11G131, MCO11G242,
MCO11G482, MCO12G009, MCO12G111, MCO12G116, MCO12G130, MCO13G118, MCO13G448, MCO13G541, MCO13G544, MCO14G145, MCO15G048, MCO15G668, MCO16G463, MCO16G488, MCO16G603

Protein homeostasis > proteolysis > aspartic-type peptidase activities (2):
MCO16G419, MCO02G459

Protein homeostasis > proteolysis > threonine-type peptidase activities (2):
MCO09G459, MCO04G131

Protein homeostasis > proteolysis > metallopeptidase activities (31):
MCO16G405, MCO09G086, MCO01G129, MCO13G113, MCO15G272, MCO15G479, MCO11G812, MCO09G181, MCO05G511, MCO03G254, MCO04G128, MCO01G623, MCO15G195, MCO02G036, MCO06G166, MCO11G570, MCO10G016, MCO16G652, MCO13G480, MCO05G244, MCO05G679, MCO03G206, MCO11G197, MCO15G248, MCO14G489,
MCO03G471, MCO01G150, MCO01G510, MCO15G462, MCO12G233, MCO10G216
